AGORA2 Pseudoxanthomonas mexicana CCH9 G4: Cholesterol metabolism
Organism: Pseudoxanthomonas mexicana CCH9 G4
4 reactions and 3 genes.
Reactions are grouped by the subsystem they have in other AGORA2 strains.

1. Dimethylallyltranstransferase, EC 2.5.1.1
   Dimethylallyl diphosphate + Isopentenyl diphosphate => Geranyl diphosphate + Diphosphate  (cytoplasm)
   Genes: unknown gene and AX730_RS01705 and AX730_RS02050 and unknown gene
   Rhea 22411; KEGG R01658; MetaNetX MNXR97512

2. Geranyltranstransferase, EC 2.5.1.10
   Geranyl diphosphate + Isopentenyl diphosphate => Farnesyl diphosphate + Diphosphate  (cytoplasm)
   Genes: AX730_RS02050 and AX730_RS01705 and unknown genes
   Rhea 19364; KEGG R02003; MetaNetX MNXR99634

3. Farnesyltranstransferase, EC 2.5.1.29
   Farnesyl diphosphate + Isopentenyl diphosphate => 2-trans,6-trans,10-trans-geranylgeranyl diphosphate(3-) + Diphosphate  (cytoplasm)
   Genes: AX730_RS02050
   MetaNetX MNXR55435

4. Farnesyltranstransferase (Trans, Trans, Cis-Geranylgeranyl Diphosphate-Generating), EC 2.5.1.-
   Farnesyl diphosphate + Isopentenyl diphosphate => Diphosphate + trans,trans,cis-Geranylgeranyl diphosphate  (cytoplasm)
   Genes: AX730_RS08655
   MetaNetX MNXR99666